MapMan bin: Protein homeostasis > autophagy > phagophore expansion > membrane shuttling
Species: Oropetium thomaeum
Database: MapMan bin assignment (PLAZA 5.0)
Identifier: 19.3.3.5
Parent bin: Protein homeostasis > autophagy > phagophore expansion
Child terms with annotated genes: Protein homeostasis > autophagy > phagophore expansion > membrane shuttling > ATG9-2-18 membrane-recruiting complex (9); Protein homeostasis > autophagy > phagophore expansion > membrane shuttling > ATG9-transport factor (ATG27) (1)

Protein homeostasis > autophagy > phagophore expansion > membrane shuttling > ATG9-2-18 membrane-recruiting complex (9):
Ot_Chr1_g04467, Ot_Chr2_g16058, Ot_Chr3_g09876, Ot_Chr3_g18551, Ot_Chr3_gn33987, Ot_Chr4_g00691, Ot_Chr5_g03074, Ot_Chr5_g05120, Ot_Chr7_g10254

Protein homeostasis > autophagy > phagophore expansion > membrane shuttling > ATG9-transport factor (ATG27) (1):
Ot_Chr4_g01034
